A KEGG organism pathway
Organism: Kushneria marisflavi (Prokaryotes > Bacteria > other Gammaproteobacteria > Kushneria)
The steps and any description are KEGG's general ones. This genome's genes are matched to them by orthology.

Genes:
B9H00_12145: DHH family phosphoesterase [K07462; EC 3.1.-.-]
B9H00_11660: single-stranded DNA-binding protein [K03111]
B9H00_09715: DNA replication/repair protein RecF [K03629]
B9H00_00815: DNA repair protein RecO [K03584]
B9H00_14595: recombination protein RecR [K06187]
B9H00_03855: recombinase RecA [K03553]
B9H00_06200: DNA polymerase I [K02335; EC 2.7.7.7]
B9H00_00130: Holliday junction branch migration protein RuvA [K03550]
B9H00_00135: Holliday junction branch migration DNA helicase RuvB [K03551; EC 5.6.2.4]
B9H00_00125: crossover junction endodeoxyribonuclease RuvC [K01159; EC 3.1.21.10]
B9H00_09300: ATP-dependent DNA helicase RecG [K03655; EC 5.6.2.4]
B9H00_02295: exodeoxyribonuclease V subunit beta [K03582; EC 3.1.11.5]
B9H00_02420: exodeoxyribonuclease V subunit gamma [K03583; EC 3.1.11.5]
B9H00_02290: exodeoxyribonuclease V subunit alpha [K03581; EC 3.1.11.5]
B9H00_12520: DNA polymerase III subunit alpha [K02337; EC 2.7.7.7]
B9H00_09710: DNA polymerase III subunit beta [K02338; EC 2.7.7.7]
B9H00_14585: hypothetical protein [K02343; EC 2.7.7.7]
B9H00_14795: DNA polymerase III subunit delta [K02340; EC 2.7.7.7]
B9H00_00955: DNA polymerase III subunit delta' [K02341; EC 2.7.7.7]
B9H00_05805: DNA polymerase III subunit epsilon [K02342; EC 2.7.7.7]
B9H00_00425: DNA polymerase III subunit epsilon [K02342; EC 2.7.7.7]
B9H00_00460: DNA polymerase III subunit epsilon [K02342; EC 2.7.7.7]
B9H00_05050: DNA polymerase III subunit chi [K02339; EC 2.7.7.7]
B9H00_12655: primosomal protein N' [K04066; EC 5.6.2.4]

The pathway described above: Homologous recombination - Kushneria marisflavi
KEGG pathway kma03440
Class: Genetic Information Processing > Replication and repair
